Organism: Amborella trichopoda
Source: MapMan bin assignment (PLAZA 5.0)

Co-repressor (3):
ATR0693G451, ATR0724G022, ATR0829G198

Co-repressor (1):
ATR0602G272

Co-repressor (3):
ATR0177G048 ATR0561G189 ATR0705G047

Repressor (2):
ATR0602G093 ATR1132G078

Repressor (2):
ATR0681G002, ATR0753G085

LEUNIG-SEUSS repressor complex (7):
ATR0665G158, ATR0794G100, ATR0736G039, ATR0083G002, ATR0757G064, ATR1136G212, ATR0794G041

PPD-KIX repressor complex (2):
ATR0665G494, ATR1120G001

MapMan bin: RNA biosynthesis > transcriptional regulation > transcriptional repression
Identifier: 15.5.51
Parent bin: RNA biosynthesis > transcriptional regulation
Child terms with annotated genes: RNA biosynthesis > transcriptional regulation > transcriptional repression > transcriptional co-repressor (TPL/TPR) (3); RNA biosynthesis > transcriptional regulation > transcriptional repression > transcriptional co-repressor (ECAP) (1); RNA biosynthesis > transcriptional regulation > transcriptional repression > transcriptional co-repressor (AFP/NINJA) (3); RNA biosynthesis > transcriptional regulation > transcriptional repression > transcriptional repressor (TIE/SPL) (2); RNA biosynthesis > transcriptional regulation > transcriptional repression > transcriptional repressor (NF-X1) (2); RNA biosynthesis > transcriptional regulation > transcriptional repression > LEUNIG-SEUSS repressor complex (7); RNA biosynthesis > transcriptional regulation > transcriptional repression > PPD-KIX repressor complex (2)
